Target: Penk
Organism: Mus musculus (translated from human by orthology)
Evidence: text mining, prediction, high-throughput screens or automatic expansion of pathway diagrams; not curated as such by hand
Identifier: P22005
Protein name: Proenkephalin-A

Text-mined or predicted regulation:
Jund (Transcription factor JunD) induces transcription of Penk [ExTRI, GEREDB; PMID 1719551, 8152431]
Atf4 (Cyclic AMP-dependent transcription factor ATF-4) induces transcription of Penk [ExTRI; PMID 11290385]
Deaf1 (Deformed epidermal autoregulatory factor 1 homolog) induces transcription of Penk [GEREDB; PMID 9773984]
Egr1 (Early growth response protein 1) induces transcription of Penk [GEREDB; PMID 7948847]
Esr1 (Estrogen receptor) induces transcription of Penk [ExTRI; PMID 8901625]
Ikzf1 induces transcription of Penk [GEREDB; PMID 17504264]
Junb (Transcription factor JunB) induces transcription of Penk [ExTRI; PMID 1719551]
Ptf1a (Pancreas transcription factor 1 subunit alpha) induces transcription of Penk [GEREDB; PMID 18721803]
Thra (Thyroid hormone receptor alpha) induces transcription of Penk [ExTRI, GEREDB; PMID 11578528]
Transcription factors without a cited paper, each regulates transcription of Penk: Atf2 [RegNetwork, TRED, DoRothEA confidence D]; Ctcf, E2f4, Gata3, Stat1, Tbp [PAZAR, DoRothEA confidence D]; Rad21 [ENCODE-proximal]